# Secondary metabolism > terpenoids > carotenoid biosynthesis > xanthophylls

Organism: Lolium perenne
Source: MapMan bin assignment (PLAZA 5.0)

Secondary metabolism > terpenoids > carotenoid biosynthesis > xanthophylls > carotenoid hydroxylase activities (4):
- V3.Lp_chr1_0G10670
- V3.Lp_chr6_0G19434
- V3.Lp_chr2_0G19658
- V3.Lp_chr6_0G5042

Secondary metabolism > terpenoids > carotenoid biosynthesis > xanthophylls > violaxanthin de-epoxidase (VDE) (1):
V3.Lp_chr2_0G14494

Secondary metabolism > terpenoids > carotenoid biosynthesis > xanthophylls > zeaxanthin epoxidase (ZEP) (1):
- V3.Lp_chr2_0G22126

Secondary metabolism > terpenoids > carotenoid biosynthesis > xanthophylls > neoxanthin synthase (ABA4) (1):
- V3.Lp_chr3_0G5214

Secondary metabolism > terpenoids > carotenoid biosynthesis > xanthophylls > neoxanthin biosynthesis cofactor (NXD1) (1):
- V3.Lp_chr1_0G9366

Identifier: 9.1.6.2
Parent bin: Secondary metabolism > terpenoids > carotenoid biosynthesis
Child terms with annotated genes: Secondary metabolism > terpenoids > carotenoid biosynthesis > xanthophylls > carotenoid hydroxylase activities (4); Secondary metabolism > terpenoids > carotenoid biosynthesis > xanthophylls > violaxanthin de-epoxidase (VDE) (1); Secondary metabolism > terpenoids > carotenoid biosynthesis > xanthophylls > zeaxanthin epoxidase (ZEP) (1); Secondary metabolism > terpenoids > carotenoid biosynthesis > xanthophylls > neoxanthin synthase (ABA4) (1); Secondary metabolism > terpenoids > carotenoid biosynthesis > xanthophylls > neoxanthin biosynthesis cofactor (NXD1) (1)
